# Photosynthesis > photophosphorylation > photosystem II > photosynthetic acclimation > non-photochemical quenching (NPQ) > qE/qZ-type quenching > regulatory protein (FLAP1)

Organism: Triticum aestivum
Source: MapMan bin assignment (PLAZA 5.0)

Genes assigned to this bin (10):
LOC123087190, LOC123090764, LOC123095778, LOC123147519, LOC123148504, LOC123155470, LOC123162617, LOC123165046, LOC123168962, LOC123169701

Identifier: 1.1.1.5.3.1.4
Parent bin: Photosynthesis > photophosphorylation > photosystem II > photosynthetic acclimation > non-photochemical quenching (NPQ) > qE/qZ-type quenching
